A KEGG organism pathway
Organism: Spiroplasma kunkelii (Prokaryotes > Bacteria > Mycoplasmatota > Spiroplasma)
Genes are placed on KEGG's reference pathway by orthology. The organism may not use every step.
Only part of this genome's gene assignments is listed here.

Genes:
- ligA (SKUN_001484): NAD-dependent DNA ligase [K01972; EC 6.5.1.2]
- dnaE (SKUN_00406): DNA polymerase III subunit alpha [K02337; EC 2.7.7.7]
- dnaN (SKUN_002): DNA polymerase III subunit beta [K02338; EC 2.7.7.7]
- holA (SKUN_001550): DNA polymerase III subunit delta [K02340; EC 2.7.7.7]
- holB (SKUN_0010): DNA polymerase III subunit delta' [K02341; EC 2.7.7.7]
- dnaX (SKUN_007): DNA polymerase III gamma/tau subunits [K02343; EC 2.7.7.7]
- SKUN_001252: single-strand DNA-binding protein [K03111]
- SKUN_001533: single-strand DNA-binding protein [K03111]
- SKUN_001694: single-strand DNA-binding protein [K03111]
- SKUN_0036: single-strand DNA-binding protein [K03111]
- xseA (SKUN_001132): putative exodeoxyribonuclease VII large subunit [K03601; EC 3.1.11.6]
- xseB (SKUN_001133): putative exodeoxyribonuclease VII small subunit [K03602; EC 3.1.11.6]
- uvrD (SKUN_00274): ATP-dependent DNA helicase [K03657; EC 5.6.2.4]
- polC (SKUN_001026): DNA polymerase III subunit alpha (PolC) [K03763; EC 2.7.7.7]

This pathway is Mismatch repair - Spiroplasma kunkelii.
KEGG pathway skn03430
Class: Genetic Information Processing > Replication and repair
